MapMan bin: Chromatin organisation > nucleosome remodeling > ETL1 chromatin remodeling complex
Species: Elaeis guineensis
Database: MapMan bin assignment (PLAZA 5.0)
Identifier: 12.4.6
Parent bin: Chromatin organisation > nucleosome remodeling
Child terms with annotated genes: Chromatin organisation > nucleosome remodeling > ETL1 chromatin remodeling complex > ATPase component Etl1 (1)

Chromatin organisation > nucleosome remodeling > ETL1 chromatin remodeling complex > ATPase component Etl1 (1):
p5.00_sc00196_p0008
